Organism: Candidatus Kinetoplastidibacterium stringomonadis TCC290E. Proteins placed by automatic annotation (unreviewed entries).

Member: 7-carboxy-7-deazaguanine synthase (EC 4.3.99.3). Genes: queE (CONE_0479, M1L6S4)
  6-carboxy-5,6,7,8-tetrahydropterin + H(+) = 7-carboxy-7-carbaguanine + NH4(+) [RHEA:27974]
Member: 7-cyano-7-deazaguanine synthase (EC 6.3.4.20). Genes: queC (CONE_0290, M1LY59)
  7-carboxy-7-carbaguanine + NH4(+) + 2 ATP = 7-cyano-7-carbaguanine + 2 AMP + 2 diphosphate + 2 H(+) [RHEA:27982]

Pathway: 7-cyano-7-deazaguanine biosynthesis (purine metabolism) in Candidatus Kinetoplastidibacterium stringomonadis TCC290E.
